EMBL GEMs Acidomonas methanolica NBRC 104435 MB58: Butanoate metabolism
Organism: Acidomonas methanolica NBRC 104435 MB58
3 reactions and 2 genes.
The model file names no subsystems; reactions are grouped by the subsystem or pathway that their identifiers have in BiGG, VMH, KEGG or MetaCyc, so a group may be only a fragment of its pathway.

1. Acetoin dehydrogenase, EC 1.1.1.303
   NAD+ + R Acetoin → H+ + NADH + Diacetyl  (cytosol)
   Genes: WP_042060429.1

2. Acetoin dehydrogenase
   NADP+ + R Acetoin → H+ + NADPH + Diacetyl  (cytosol)
   Genes: WP_042060429.1

3. HCO3 equilibration reaction, EC 4.2.1.1
   CO2 + H2O ⇌ H+ + Bicarbonate  (cytosol)
   Genes: WP_042062056.1 (can also be spontaneous)